Glycerolipid metabolism in Pheucticus melanocephalus

Class: Lipid metabolism. Proteins placed by automatic annotation (unreviewed entries).

Member: diacylglycerol kinase (ATP) (EC 2.7.1.107); alkylglycerol kinase (EC 2.7.1.93). Genes: Dgkz (PHEMEL_R12005, A0A7K7DGQ0)
  a 1,2-diacyl-sn-glycerol + ATP = a 1,2-diacyl-sn-glycero-3-phosphate + ADP + H(+) [RHEA:10272]
  1,2-di-(9Z-octadecenoyl)-sn-glycerol + ATP = 1,2-di-(9Z-octadecenoyl)-sn-glycero-3-phosphate + ADP + H(+) [RHEA:40327]
  1-octadecanoyl-2-(5Z,8Z,11Z,14Z-eicosatetraenoyl)-sn-glycerol + ATP = 1-octadecanoyl-2-(5Z,8Z,11Z,14Z-eicosatetraenoyl)-sn-glycero-3-phosphate + ADP + H(+) [RHEA:40323]
  1,2-didecanoyl-sn-glycerol + ATP = 1,2-didecanoyl-sn-glycero-3-phosphate + ADP + H(+) [RHEA:43428]
  1-O-hexadecyl-2-acetyl-sn-glycerol + ATP = 1-O-hexadecyl-2-acetyl-sn-glycero-3-phosphate + ADP + H(+) [RHEA:41676]
  1-O-hexadecyl-sn-glycerol + ATP = 1-O-hexadecyl-sn-glycero-3-phosphate + ADP + H(+) [RHEA:41672]
  a 1-O-alkyl-sn-glycerol + ATP = a 1-O-alkyl-sn-glycero-3-phosphate + ADP + H(+) [RHEA:16937]
  1-O-alkyl-2-acyl-sn-glycerol + ATP = 1-O-alkyl-2-acyl-sn-glycero-3-phosphate + ADP + H(+) [RHEA:44072]
  1-O-hexadecyl-2-(9Z-octadecenoyl)-sn-glycerol + ATP = 1-O-hexadecyl-2-(9Z-octadecenoyl)-sn-glycero-3-phosphate + ADP + H(+) [RHEA:40407]
  1-O-hexadecyl-2-(5Z,8Z,11Z,14Z-eicosatetraenoyl)-sn-glycerol + ATP = 1-O-hexadecyl-2-(5Z,8Z,11Z,14Z-eicosatetraenoyl)-sn-glycero-3-phosphate + ADP + H(+) [RHEA:40403]
  1-hexadecanoyl-2-(9Z-octadecenoyl)-sn-glycerol + ATP = 1-hexadecanoyl-2-(9Z-octadecenoyl)-sn-glycero-3-phosphate + ADP + H(+) [RHEA:43416]
  1-eicosanoyl-2-(5Z,8Z,11Z,14Z)-eicosatetraenoyl-sn-glycerol + ATP = 1-eicosanoyl-2-(5Z,8Z,11Z,14Z)-eicosatetraenoyl-sn-glycero-3-phosphate + ADP + H(+) [RHEA:40331]
  1,2-di-(5Z,8Z,11Z,14Z)-eicosatetraenoyl-sn-glycerol + ATP = 1,2-di-(5Z,8Z,11Z,14Z)-eicosatetraenoyl-sn-glycero-3-phosphate + ADP + H(+) [RHEA:40351]
  1-hexadecanoyl-2-(5Z,8Z,11Z,14Z-eicosatetraenoyl)-sn-glycerol + ATP = 1-hexadecanoyl-2-(5Z,8Z,11Z,14Z-eicosatetraenoyl)-sn-glycero-3-phosphate + ADP + H(+) [RHEA:40335]
  1,2-ditetradecanoyl-sn-glycerol + ATP = 1,2-ditetradecanoyl-sn-glycero-3-phosphate + ADP + H(+) [RHEA:43444]
  1-octadecanoyl-2-(4Z,7Z,10Z,13Z,16Z,19Z-docosahexaenoyl)-sn-glycerol + ATP = 1-octadecanoyl-2-(4Z,7Z,10Z,13Z,16Z,19Z-docosahexaenoyl)-sn-glycero-3-phosphate + ADP + H(+) [RHEA:40359]
  1-octadecanoyl-2-(9Z-octadecenoyl)-sn-glycerol + ATP = 1-octadecanoyl-2-(9Z-octadecenoyl)-sn-glycero-3-phosphate + ADP + H(+) [RHEA:43424]
  1-(9Z-octadecenoyl)-2-hexadecanoyl-sn-glycerol + ATP = 1-(9Z)-octadecenoyl-2-hexadecanoyl-sn-glycero-3-phosphate + ADP + H(+) [RHEA:43420]
Member: diacylglycerol kinase (ATP) (EC 2.7.1.107); acylglycerol kinase (EC 2.7.1.94); ceramide kinase (EC 2.7.1.138). Genes: Agk (PHEMEL_R13144, A0A7K7CXZ0)
  a 1,2-diacyl-sn-glycerol + ATP = a 1,2-diacyl-sn-glycero-3-phosphate + ADP + H(+) [RHEA:10272]
  1,2-di-(9Z-octadecenoyl)-sn-glycerol + ATP = 1,2-di-(9Z-octadecenoyl)-sn-glycero-3-phosphate + ADP + H(+) [RHEA:40327]
  1-hexadecanoyl-sn-glycerol + ATP = 1-hexadecanoyl-sn-glycero-3-phosphate + ADP + H(+) [RHEA:43308]
  N-(hexanoyl)sphing-4-enine + ATP = N-hexanoylsphing-4-enine 1-phosphate + ADP + H(+) [RHEA:43312]
  2-(5Z,8Z,11Z,14Z-eicosatetraenoyl)-glycerol + ATP = 2-(5Z,8Z,11Z,14Z-eicosatetraenoyl)-sn-glycero-3-phosphate + ADP + H(+) [RHEA:43316]
  a monoacylglycerol + ATP = a monoacyl-sn-glycero-3-phosphate + ADP + H(+) [RHEA:19293]
  a 2-acylglycerol + ATP = a 2-acyl-sn-glycerol 3-phosphate + ADP + H(+) [RHEA:39847]
  1-(9Z-octadecenoyl)-sn-glycerol + ATP = 1-(9Z-octadecenoyl)-sn-glycero-3-phosphate + ADP + H(+) [RHEA:41079]
  an N-acylsphing-4-enine + ATP = an N-acylsphing-4-enine 1-phosphate + ADP + H(+) [RHEA:17929]
  a 1-acyl-sn-glycerol + ATP = a 1-acyl-sn-glycero-3-phosphate + ADP + H(+) [RHEA:33747]
  1-(5Z,8Z,11Z,14Z-eicosatetraenoyl)-sn-glycerol + ATP = 1-(5Z,8Z,11Z,14Z-eicosatetraenoyl)-sn-glycero-3-phosphate + ADP + H(+) [RHEA:43328]
Member: diacylglycerol kinase (ATP) (EC 2.7.1.107). Genes: Dgkd (PHEMEL_R08041, A0A7K7DSQ3)
  1,2-di-(9Z-octadecenoyl)-sn-glycerol + ATP = 1,2-di-(9Z-octadecenoyl)-sn-glycero-3-phosphate + ADP + H(+) [RHEA:40327]
  a 1,2-diacyl-sn-glycerol + ATP = a 1,2-diacyl-sn-glycero-3-phosphate + ADP + H(+) [RHEA:10272]
Member: diacylglycerol kinase (ATP) (EC 2.7.1.107); alkylglycerol kinase (EC 2.7.1.93). Genes: Dgkq (PHEMEL_R11338, A0A7K7D6F0)
  1,2-di-(9Z-octadecenoyl)-sn-glycerol + ATP = 1,2-di-(9Z-octadecenoyl)-sn-glycero-3-phosphate + ADP + H(+) [RHEA:40327]
  a 1,2-diacyl-sn-glycerol + ATP = a 1,2-diacyl-sn-glycero-3-phosphate + ADP + H(+) [RHEA:10272]
  1-octadecanoyl-2-(5Z,8Z,11Z,14Z-eicosatetraenoyl)-sn-glycerol + ATP = 1-octadecanoyl-2-(5Z,8Z,11Z,14Z-eicosatetraenoyl)-sn-glycero-3-phosphate + ADP + H(+) [RHEA:40323]
  1-O-hexadecyl-sn-glycerol + ATP = 1-O-hexadecyl-sn-glycero-3-phosphate + ADP + H(+) [RHEA:41672]
  a 1-O-alkyl-sn-glycerol + ATP = a 1-O-alkyl-sn-glycero-3-phosphate + ADP + H(+) [RHEA:16937]
  1-O-hexadecyl-2-acetyl-sn-glycerol + ATP = 1-O-hexadecyl-2-acetyl-sn-glycero-3-phosphate + ADP + H(+) [RHEA:41676]
  1-O-alkyl-2-acyl-sn-glycerol + ATP = 1-O-alkyl-2-acyl-sn-glycero-3-phosphate + ADP + H(+) [RHEA:44072]
Member: diacylglycerol kinase (ATP) (EC 2.7.1.107). Genes: Dgkb_1 (PHEMEL_R13784, A0A7K7D280)
  1,2-di-(9Z-octadecenoyl)-sn-glycerol + ATP = 1,2-di-(9Z-octadecenoyl)-sn-glycero-3-phosphate + ADP + H(+) [RHEA:40327]
  a 1,2-diacyl-sn-glycerol + ATP = a 1,2-diacyl-sn-glycero-3-phosphate + ADP + H(+) [RHEA:10272]
  1-octadecanoyl-2-(5Z,8Z,11Z,14Z-eicosatetraenoyl)-sn-glycerol + ATP = 1-octadecanoyl-2-(5Z,8Z,11Z,14Z-eicosatetraenoyl)-sn-glycero-3-phosphate + ADP + H(+) [RHEA:40323]
  1,2-didecanoyl-sn-glycerol + ATP = 1,2-didecanoyl-sn-glycero-3-phosphate + ADP + H(+) [RHEA:43428]
Member: diacylglycerol kinase (ATP) (EC 2.7.1.107). Genes: Dgke (PHEMEL_R11529, A0A7K7CVX2)
  1,2-di-(9Z-octadecenoyl)-sn-glycerol + ATP = 1,2-di-(9Z-octadecenoyl)-sn-glycero-3-phosphate + ADP + H(+) [RHEA:40327]
  a 1,2-diacyl-sn-glycerol + ATP = a 1,2-diacyl-sn-glycero-3-phosphate + ADP + H(+) [RHEA:10272]
  1-octadecanoyl-2-(9Z,12Z)-octadecadienoyl-sn-glycerol + ATP = 1-octadecanoyl-2-(9Z,12Z-octadecadienoyl)-sn-glycero-3-phosphate + ADP + H(+) [RHEA:40339]
  1-hexadecanoyl-2-(5Z,8Z,11Z,14Z-eicosatetraenoyl)-sn-glycerol + ATP = 1-hexadecanoyl-2-(5Z,8Z,11Z,14Z-eicosatetraenoyl)-sn-glycero-3-phosphate + ADP + H(+) [RHEA:40335]
  1-eicosanoyl-2-(5Z,8Z,11Z,14Z)-eicosatetraenoyl-sn-glycerol + ATP = 1-eicosanoyl-2-(5Z,8Z,11Z,14Z)-eicosatetraenoyl-sn-glycero-3-phosphate + ADP + H(+) [RHEA:40331]
  1,2-di-(5Z,8Z,11Z,14Z)-eicosatetraenoyl-sn-glycerol + ATP = 1,2-di-(5Z,8Z,11Z,14Z)-eicosatetraenoyl-sn-glycero-3-phosphate + ADP + H(+) [RHEA:40351]
  1,2-di-(9Z,12Z-octadecadienoyl)-sn-glycerol + ATP = 1,2-di-(9Z,12Z-octadecadienoyl)-sn-glycero-3-phosphate + ADP + H(+) [RHEA:40355]
